Organism: Agrococcus casei LMG 22410. Proteins placed by automatic annotation (unreviewed entries).

Sub-pathway: CoA from (R)-pantothenate
Step 1 of 5: pantothenate kinase (EC 2.7.1.33). Genes: coaA (CZ674_03775, A0A1R4FBV3)
  (R)-pantothenate + ATP = (R)-4'-phosphopantothenate + ADP + H(+) [RHEA:16373]
Step 3 of 5: phosphopantothenoylcysteine decarboxylase (EC 4.1.1.36); phosphopantothenate--cysteine ligase (CTP) (EC 6.3.2.5). Genes: coaBC (CZ674_05945, A0A1R4FQJ2)
  N-[(R)-4-phosphopantothenoyl]-L-cysteine + H(+) = (R)-4'-phosphopantetheine + CO2 [RHEA:16793]
  (R)-4'-phosphopantothenate + L-cysteine + CTP = N-[(R)-4-phosphopantothenoyl]-L-cysteine + CMP + diphosphate + H(+) [RHEA:19397]
Step 4 of 5: pantetheine-phosphate adenylyltransferase (EC 2.7.7.3). Genes: coaD (CZ674_08275, A0A1R4G2F2)
  (R)-4'-phosphopantetheine + ATP + H(+) = 3'-dephospho-CoA + diphosphate [RHEA:19801]
Step 5 of 5: dephospho-CoA kinase (EC 2.7.1.24). Genes: coaE (CZ674_06095, A0A1R4FRQ9)
  3'-dephospho-CoA + ATP = ADP + CoA + H(+) [RHEA:18245]

Pathway: coenzyme A biosynthesis (cofactor biosynthesis) in Agrococcus casei LMG 22410.
